AGORA2 Bacteroides clarus ERR2221286: Tryptophan metabolism
Organism: Bacteroides clarus ERR2221286
9 reactions and 7 genes.

- chorismate + L-glutamine → anthranilate + L-glutamate + proton + Pyruvate in the cytosol. anthranilate synthase (EC 4.1.3.27), encoded by ERR2221286.contigs.RAST.CDS.2430 and ERR2221286.contigs.RAST.CDS.2431. MetaNetX MNXR32743.
- anthranilate + 5-Phospho-alpha-D-ribose 1-diphosphate → Diphosphate + N-(5-Phospho-D-ribosyl)anthranilate in the cytosol. anthranilate phosphoribosyltransferase (EC 2.4.2.18), encoded by ERR2221286.contigs.RAST.CDS.2432. MetaNetX MNXR68365.
- N-(5-Phospho-D-ribosyl)anthranilate ⇌ 1-(2-Carboxyphenylamino)-1-deoxy-D-ribulose 5-phosphate in the cytosol. phosphoribosylanthranilate isomerase (EC 5.3.1.24), encoded by ERR2221286.contigs.RAST.CDS.2434. MetaNetX MNXR4422.
- 1-(2-Carboxyphenylamino)-1-deoxy-D-ribulose 5-phosphate + proton → C-(3-Indolyl)-glycerol 3-phosphate + Carbon dioxide + Water in the cytosol. indole-3-glycerol-phosphate synthase (EC 4.1.1.48), encoded by ERR2221286.contigs.RAST.CDS.2433. MetaNetX MNXR3091.
- C-(3-Indolyl)-glycerol 3-phosphate + L-serine → Glyceraldehyde 3-phosphate + Water + L-tryptophan in the cytosol. tryptophan synthase (indoleglycerol phosphate) (EC 4.2.1.20), encoded by ERR2221286.contigs.RAST.CDS.2435 and ERR2221286.contigs.RAST.CDS.2429. MetaNetX MNXR7565.
- C-(3-Indolyl)-glycerol 3-phosphate ⇌ Glyceraldehyde 3-phosphate + Indole in the cytosol. (1S,2R)-1-C-(indol-3-yl)glycerol 3-phosphate (EC 4.2.1.20), encoded by ERR2221286.contigs.RAST.CDS.2429 and ERR2221286.contigs.RAST.CDS.2435. MetaNetX MNXR9546.
- Water + L-tryptophan ⇌ Indole + Ammonium + Pyruvate in the cytosol. Tryptophanase (L-tryptophan) (EC 4.1.99.1), no gene assigned. MetaNetX MNXR84349.
- Indole + L-serine → Water + L-tryptophan in the cytosol. tryptophan synthase (indole) (EC 4.2.1.122, 4.2.1.20), encoded by ERR2221286.contigs.RAST.CDS.2435 and ERR2221286.contigs.RAST.CDS.2429.
- chorismate + Ammonium → anthranilate + Water + proton + Pyruvate in the cytosol. anthranilate synthase 2 (EC 4.1.3.27), encoded by ERR2221286.contigs.RAST.CDS.2430 and ERR2221286.contigs.RAST.CDS.2431. MetaNetX MNXR81688.

Genes: ERR2221286.contigs.RAST.CDS.2432, ERR2221286.contigs.RAST.CDS.2430, ERR2221286.contigs.RAST.CDS.2431, ERR2221286.contigs.RAST.CDS.2433, ERR2221286.contigs.RAST.CDS.2434, ERR2221286.contigs.RAST.CDS.2435, ERR2221286.contigs.RAST.CDS.2429